A KEGG organism pathway
Organism: Vagococcus intermedius (Prokaryotes > Bacteria > Bacilli > Vagococcus)
The steps and any description are KEGG's general ones. This genome's genes are matched to them by orthology.

Genes:
eno (OL234_04005): phosphopyruvate hydratase [K01689; EC 4.2.1.11]
pnp (OL234_01060): polyribonucleotide nucleotidyltransferase [K00962; EC 2.7.7.8]
rnr (OL234_04085): ribonuclease R [K12573; EC 3.1.13.1]
OL234_08635: DEAD/DEAH box helicase [K05592; EC 5.6.2.7]
OL234_09490: DEAD/DEAH box helicase [K05592; EC 5.6.2.7]
recQ (OL234_02560): DNA helicase RecQ [K03654; EC 5.6.2.4]
rho (OL234_07615): transcription termination factor Rho [K03628]
rny (OL234_00515): ribonuclease Y [K18682; EC 3.1.-.-]
OL234_01885: ribonuclease J [K12574; EC 3.1.-.-]
OL234_08340: ribonuclease J [K12574; EC 3.1.-.-]
pfkA (OL234_04520): 6-phosphofructokinase [K00850; EC 2.7.1.11]
dnaK (OL234_07090): molecular chaperone DnaK [K04043]
groL (OL234_01925): chaperonin GroEL [K04077; EC 5.6.1.7]

The pathway described above: RNA degradation - Vagococcus intermedius
KEGG pathway vie03018
Class: Genetic Information Processing > Folding, sorting and degradation
